Organism: Oryza brachyantha
Source: MapMan bin assignment (PLAZA 5.0)

Genes assigned to this bin (6):
LOC102707798, LOC102707238, LOC102706679, LOC102706962, LOC102706403, LOC102705935

MapMan bin: Multi-process regulation > calcium-dependent signalling > SnRK2-interacting calcium sensor activities > SRC2-clade calcium sensor
Identifier: 27.7.3.4
Parent bin: Multi-process regulation > calcium-dependent signalling > SnRK2-interacting calcium sensor activities
